Protein modification > phosphorylation > CAMK protein kinase superfamily > SNF1-related protein kinase (SnRK3)
Durio zibethinus, MapMan bin assignment (PLAZA 5.0)

Identifier: 18.4.5.3
Parent bin: Protein modification > phosphorylation > CAMK protein kinase superfamily

Genes assigned to this bin (32):
- Duzib235G0789
- Duzib168G1785
- Duzib041G0462
- Duzib187G0929
- Duzib212G0943
- Duzib187G0685
- Duzib138G0433
- Duzib192G0494
- Duzib150G1123
- Duzib168G0693
- Duzib235G0706
- Duzib151G0645
- Duzib212G0043
- Duzib160G0306
- Duzib114G0539
- Duzib133G0792
- Duzib170G0885
- Duzib187G1172
- Duzib150G0623
- Duzib168G1944
- Duzib160G0078
- Duzib170G0691
- Duzib192G0698
- Duzib168G0784
- Duzib093G1382
- Duzib150G1009
- Duzib151G0157
- Duzib235G0449
- Duzib150G0240
- Duzib168G1770
- Duzib151G0915
- Duzib052G0894
